Organism: Oryza sativa Kitaake
Source: MapMan bin assignment (PLAZA 5.0)

Genes assigned to this bin (2):
- OsKitaake10g197100
- OsKitaake10g197300

MapMan bin: Coenzyme metabolism > chlorophyll metabolism > chlorophyll biosynthesis > chlorophyllide a oxygenase (CAO)
Identifier: 7.13.1.6
Parent bin: Coenzyme metabolism > chlorophyll metabolism > chlorophyll biosynthesis
